One carbon pool by folate in Thermotoga sp. (strain RQ2)
Subsystem of Path2Models BMID000000140437, a genome-scale metabolic model of Thermotoga sp. (strain RQ2). It holds 28 reactions and 22 genes.
The model assigns no subsystems; reactions are grouped by the KEGG pathway of their KEGG reaction, so a group may be only a fragment of its pathway. Arrows are two-way because the pipeline did not curate directions.

1. 5,10-methylenetetrahydrofolate,NADPH:dUMP C-methyltransferase (MNXR16754_i), EC 2.1.1.148
   H(+) + (6R)-5,10-methylenetetrahydrofolate + dUMP + NADPH ⇌ dTMP + NADP(+) + (6S)-5,6,7,8-tetrahydrofolate  (intracellular)
   Genes: TRQ2_0486 or MetaCyc_GH49_502_MONOMER

2. 5,10-Methylenetetrahydrofolate:dUMP C-methyltransferase (MNXR5095_i), EC 2.1.1.45
   (6R)-5,10-methylenetetrahydrofolate + dUMP ⇌ dTMP + dihydrofolate(2-)  (intracellular)

3. 5,6,7,8-tetrahydrofolate:NAD+ oxidoreductase (MNXR14705_i), EC 1.5.1.3
   H(+) + NADH(2-) + dihydrofolate(2-) ⇌ (6S)-5,6,7,8-tetrahydrofolate + NAD(+)  (intracellular)
   Genes: TRQ2_1305

4. dihydrofolate:NAD+ oxidoreductase (MNXR14999_i), EC 1.5.1.3
   H(+) + NADH(2-) + folate ⇌ dihydrofolate(2-) + NAD(+)  (intracellular)
   Genes: TRQ2_1305

5. 5,6,7,8-tetrahydrofolate:NADP+ oxidoreductase (MNXR1561_i), EC 1.5.1.3
   H(+) + dihydrofolate(2-) + NADPH ⇌ NADP(+) + (6S)-5,6,7,8-tetrahydrofolate  (intracellular)
   Genes: TRQ2_1305 or MetaCyc_GH49_1347_MONOMER

6. dihydrofolate:NADP+ oxidoreductase (MNXR2269_i), EC 1.5.1.3
   H(+) + NADPH + folate ⇌ dihydrofolate(2-) + NADP(+)  (intracellular)
   Genes: TRQ2_1305

7. 5,10-methylenetetrahydrofolate:NADP+ oxidoreductase (MNXR3642_i), EC 1.5.1.5
   (6R)-5,10-methylenetetrahydrofolate + NADP(+) ⇌ (6R)-5,10-methenyltetrahydrofolate + NADPH  (intracellular)
   Genes: TRQ2_1057 or MetaCyc_GH49_1090_MONOMER

8. R04326 (MNXR15637_i), EC 2.1.2.2
   H2O + N(1)-(5-phospho-D-ribosyl)glycinamide(1-) + (6R)-5,10-methenyltetrahydrofolate ⇌ 2 H(+) + N(2)-formyl-N(1)-(5-phospho-D-ribosyl)glycinamide(2-) + (6S)-5,6,7,8-tetrahydrofolate  (intracellular)
   Genes: TRQ2_1572

9. 10-Formyltetrahydrofolate:5'-phosphoribosylglycinamide formyltransferase (MNXR2551_i), EC 2.1.2.2
   H(+) + N(2)-formyl-N(1)-(5-phospho-D-ribosyl)glycinamide(2-) + (6S)-5,6,7,8-tetrahydrofolate ⇌ 10-formyltetrahydrofolate(2-) + N(1)-(5-phospho-D-ribosyl)glycinamide(1-)  (intracellular)
   Genes: TRQ2_1572 or TRQ2_1058 or TRQ2_1571 or MetaCyc_GH49_1621_MONOMER

10. 10-Formyltetrahydrofolate:5'-phosphoribosyl-5-amino-4-imidazolecarboxamide formyltransferase (MNXR588_i), EC 2.1.2.3
   10-formyltetrahydrofolate(2-) + 5-amino-1-(5-phospho-D-ribosyl)imidazole-4-carboxamide(2-) ⇌ 5-formamido-1-(5-phospho-D-ribosyl)imidazole-4-carboxamide(2-) + (6S)-5,6,7,8-tetrahydrofolate  (intracellular)
   Genes: TRQ2_1571 or TRQ2_1058 or TRQ2_1572 or MetaCyc_GH49_1620_MONOMER

11. 5,10-Methylenetetrahydrofolate:glycine hydroxymethyltransferase (MNXR2619_i), EC 2.1.2.1
   (6R)-5,10-methylenetetrahydrofolate + H2O + glycine ⇌ L-serine + (6S)-5,6,7,8-tetrahydrofolate  (intracellular)
   Genes: TRQ2_0207 or TRQ2_0737 or MetaCyc_GH49_212_MONOMER

12. S-aminomethyldihydrolipoylprotein:(6S)-tetrahydrofolate aminomethyltransferase (ammonia-forming) (MNXR55550_i), EC 2.1.2.10
   NH4(+) + dihydrolipoylprotein + (6R)-5,10-methylenetetrahydrofolate ⇌ (6S)-5,6,7,8-tetrahydrofolate + S(8)-aminomethyldihydrolipoylprotein  (intracellular)
   Genes: TRQ2_0737 or TRQ2_0207

13. 5-Methyltetrahydrofolate:L-homocysteine S-methyltransferase (MNXR3495_i), EC 2.1.1.13, 2.1.1.14
   L-methionine zwitterion + (6S)-5,6,7,8-tetrahydrofolate ⇌ homocysteine zwitterion + 5-methyltetrahydrofolate(2-)  (intracellular)
   Genes: TRQ2_0680 or TRQ2_1533 or MetaCyc_GH49_698_MONOMER

14. Trimethylsulfonium:tetrahydrofolate N-methyltransferase (MNXR15078_i), EC 2.1.1.19
   H(+) + 5-methyltetrahydrofolate(2-) + dimethyl sulfide ⇌ trimethylsulfonium + (6S)-5,6,7,8-tetrahydrofolate  (intracellular)

15. 5-Formiminotetrahydrofolate:L-glutamate N-formiminotransferase (MNXR32839_i), EC 2.1.2.5, 4.3.1.4
   L-glutamate + 5-formimidoyltetrahydrofolate(2-) ⇌ N-formimidoyl-L-glutamate(1-) + (6S)-5,6,7,8-tetrahydrofolate  (intracellular)
   Genes: TRQ2_0084 or MetaCyc_GH49_85_MONOMER

16. 5-Formyltetrahydrofolate:L-glutamate N-formiminotransferase (MNXR59457_i), EC 2.1.2.5
   H(+) + N-formyl-L-glutamate(2-) + (6S)-5,6,7,8-tetrahydrofolate ⇌ L-glutamate + 5-Formyltetrahydrofolate  (intracellular)
   Genes: TRQ2_0084

17. S-Aminomethyldihydrolipoylprotein:(6S)-tetrahydrofolate aminomethyltransferase (ammonia-forming) (MNXR55428_i), EC 2.1.2.10
   H2O + (6R)-5,10-methenyltetrahydrofolate ⇌ H(+) + 5-Formyltetrahydrofolate  (intracellular)
   Genes: TRQ2_0737

18. 10-Formyltetrahydrofolate:L-methionyl-tRNA N-formyltransferase (MNXR55425_i), EC 2.1.2.9
   (6S)-5,6,7,8-tetrahydrofolate + N-formylmethionyl-tRNA(fMet) ⇌ 10-formyltetrahydrofolate(2-) + Met-tRNA(Met)  (intracellular)
   Genes: TRQ2_0409

19. 5,10-Methenyltetrahydrofolate 5-hydrolase (decyclizing) (MNXR3641_i), EC 3.5.4.9, 6.3.4.3
   H2O + (6R)-5,10-methenyltetrahydrofolate ⇌ H(+) + 10-formyltetrahydrofolate(2-)  (intracellular)
   Genes: TRQ2_1057 or MetaCyc_GH49_1090_MONOMER

20. Formate:tetrahydrofolate ligase (ADP-forming) (MNXR2319_i), EC 3.5.4.9, 6.3.4.3
   ATP + formate + (6S)-5,6,7,8-tetrahydrofolate ⇌ 10-formyltetrahydrofolate(2-) + ADP + phosphate  (intracellular)
   Genes: TRQ2_1058 or TRQ2_1571 or TRQ2_1572 or MetaCyc_GH49_1091_MONOMER

21. 10-Formyltetrahydrofolate amidohydrolase (MNXR2317_i), EC 3.5.1.10
   H2O + 10-formyltetrahydrofolate(2-) ⇌ H(+) + formate + (6S)-5,6,7,8-tetrahydrofolate  (intracellular)

22. 5,6,7,8-tetrahydrofolate:NAD+ oxidoreductase (MNXR14706_i), EC 1.5.1.3
   2 H(+) + 2 NADH(2-) + folate ⇌ (6S)-5,6,7,8-tetrahydrofolate + 2 NAD(+)  (intracellular)
   Genes: TRQ2_1305

23. 5,10-methylenetetrahydrofolate:NAD+ oxidoreductase (MNXR3643_i), EC 1.5.1.15, 1.5.1.5
   (6R)-5,10-methylenetetrahydrofolate + NAD(+) ⇌ NADH(2-) + (6R)-5,10-methenyltetrahydrofolate  (intracellular)
   Genes: TRQ2_1057 or MetaCyc_GH49_1090_MONOMER

24. 5-methyltetrahydrofolate:NAD+ oxidoreductase (MNXR3644_i), EC 1.5.1.20
   H(+) + NADH(2-) + (6R)-5,10-methylenetetrahydrofolate ⇌ 5-methyltetrahydrofolate(2-) + NAD(+)  (intracellular)
   Genes: MetaCyc_GH49_696_MONOMER

25. 5-methyltetrahydrofolate:ferredoxin oxidoreductase (MNXR8683_i), EC 1.5.7.1
   2 H(+) + 2 reduced ferredoxin + (6R)-5,10-methylenetetrahydrofolate ⇌ 2 oxidized ferredoxin + 5-methyltetrahydrofolate(2-)  (intracellular)
   Genes: MetaCyc_GH49_696_MONOMER

26. 5,6,7,8-tetrahydrofolate:NADP+ oxidoreductase (MNXR14707_i), EC 1.5.1.3
   2 H(+) + 2 NADPH + folate ⇌ 2 NADP(+) + (6S)-5,6,7,8-tetrahydrofolate  (intracellular)
   Genes: TRQ2_1305

27. 5-Formiminotetrahydrofolate:glycine N-formiminotransferase (MNXR6198_i), EC 2.1.2.4
   glycine + 5-formimidoyltetrahydrofolate(2-) ⇌ N-formimidoylglycine zwitterion + (6S)-5,6,7,8-tetrahydrofolate  (intracellular)
   Genes: TRQ2_0084

28. 5,10-Methylenetetrahydrofolate:D-alanine 2-hydroxymethyltransferase (MNXR14750_i), EC 2.1.2.7
   D-alanine zwitterion + (6R)-5,10-methylenetetrahydrofolate + H2O ⇌ 2-methylserine zwitterion + (6S)-5,6,7,8-tetrahydrofolate  (intracellular)
   Genes: TRQ2_0207 or TRQ2_0737

Genes: TRQ2_1572, TRQ2_1058, TRQ2_1571, MetaCyc_GH49_1621_MONOMER, MetaCyc_GH49_1620_MONOMER, TRQ2_0486, MetaCyc_GH49_502_MONOMER, TRQ2_0207, TRQ2_0737, MetaCyc_GH49_212_MONOMER, TRQ2_0680, TRQ2_1533, MetaCyc_GH49_698_MONOMER, TRQ2_0084, MetaCyc_GH49_85_MONOMER, TRQ2_1305, MetaCyc_GH49_1347_MONOMER, TRQ2_1057, MetaCyc_GH49_1090_MONOMER, TRQ2_0409, MetaCyc_GH49_1091_MONOMER, MetaCyc_GH49_696_MONOMER